Hippo signaling pathway - fly - Siniperca chuatsi (mandarin fish)
KEGG pathway schu04391
Organism: Siniperca chuatsi (mandarin fish) (Eukaryotes > Animals > Fishes > other Teleostei)
The steps and any description are KEGG's general ones. This genome's genes are matched to them by orthology.
Class: Environmental Information Processing > Signal transduction

## Interactions and regulation (reference wiring, genes placed by orthology)
  llgl2 inhibits prkci.
  prkci indirectly activates rassf2b/rassf4a.
  rassf2b/rassf4a inhibits stk3.
  stk3 activates lats1/lats2 and mob1a/122865662 [MOB1] by phosphorylation.
  lats1/lats2 inhibits yap1/122888221 [YAP1] by phosphorylation.
  actb1/122876781 [ACTB_G1] indirectly inhibits lats1/lats2.
  tp63 activates stk3.
  mapk10 group (mapk10, mapk8b, mapk9, mapk8a) indirectly inhibits lats1/lats2.
  nf2a/nf2b binds wwc1.
  nf2a/nf2b activates sav1.
  wwc1 activates sav1.
  The complex of yap1/122888221 [YAP1] + tead3b group (tead3b, tead1a, tead3a, tead1b, 122875386 [TEAD]) induces expression of ccne2/ccne1, myca/122886971 [MYC], wwc1, fjx1 and wnt1.
  ajuba/limd1a/122864132 [AJUBA] inhibits sav1 and lats1/lats2.
  llgl2 indirectly inhibits yap1/122888221 [YAP1].
  The complex of tshz1 group (tshz1, tshz3a, tshz3b, 122881194 [TSHZ], 122883056 [TSHZ]) + yap1/122888221 [YAP1] induces expression of myca/122886971 [MYC].

## Genes
  wnt1 (122883020): protein Wnt-1 [K03209]
  ppp2r1bb (122879564): serine/threonine-protein phosphatase 2A 65 kDa regulatory subunit A beta isoform [K03456]
  122866596: partitioning defective 3 homolog isoform X1 [K04237]
  122886361: partitioning defective 3 homolog isoform X1 [K04237]
  ppp2r2ab (122865184): serine/threonine-protein phosphatase 2A 55 kDa regulatory subunit B alpha isoform [K04354]
  ppp2r2ca (122873638): protein phosphatase 2, regulatory subunit B, gamma a [K04354]
  ppp2r2aa (122876653): serine/threonine-protein phosphatase 2A 55 kDa regulatory subunit B alpha isoform isoform X1 [K04354]
  122880563: serine/threonine-protein phosphatase 2A 55 kDa regulatory subunit B beta isoform isoform X1 [K04354]
  ppp2r2ba (122880846): serine/threonine-protein phosphatase 2A 55 kDa regulatory subunit B beta isoform isoform X1 [K04354]
  ppp2r2d (122884131): serine/threonine-protein phosphatase 2A 55 kDa regulatory subunit B delta isoform [K04354]
  myca (122866331): transcriptional regulator Myc-A isoform X1 [K04377]
  122886971: transcriptional regulator Myc-2-like isoform X1 [K04377]
  122876785: serine/threonine-protein phosphatase 2A catalytic subunit beta isoform [K04382; EC 3.1.3.16]
  122879960: serine/threonine-protein phosphatase 2A catalytic subunit alpha isoform-like isoform X1 [K04382; EC 3.1.3.16]
  ppp2cab (122888512): serine/threonine-protein phosphatase 2A catalytic subunit alpha isoform [K04382; EC 3.1.3.16]
  stk3 (122864127): serine/threonine-protein kinase 3 isoform X1 [K04412]
  mapk10 (122865666): mitogen-activated protein kinase 10 isoform X1 [K04440; EC 2.7.11.24]
  mapk8b (122867451): mitogen-activated protein kinase 8 isoform X1 [K04440; EC 2.7.11.24]
  mapk9 (122880393): mitogen-activated protein kinase 9 isoform X1 [K04440; EC 2.7.11.24]
  mapk8a (122883942): mitogen-activated protein kinase 8 isoform X1 [K04440; EC 2.7.11.24]
  smad1 (122873682): mothers against decapentaplegic homolog 1 [K04676]
  rereb (122861531): LOW QUALITY PROTEIN: arginine-glutamic acid dipeptide repeats protein [K05628]
  rerea (122882498): arginine-glutamic acid dipeptide repeats protein isoform X1 [K05628]
  actb1 (122874135): actin, cytoplasmic 1 isoform X1 [K05692]
  122876781: actin beta/gamma 1 [K05692]
  prkci (122887609): protein kinase C iota type [K06069; EC 2.7.11.13]
  pals1a (122861672): protein PALS1 [K06091]
  pals1b (122863302): MAGUK p55 subfamily member 5b isoform X1 [K06091]
  pard6gb (122863865): par-6 family cell polarity regulator gamma b [K06093]
  pard6a (122874879): partitioning defective 6 homolog alpha [K06093]
  pard6b (122883256): partitioning defective 6 homolog beta isoform X1 [K06093]
  llgl2 (122867533): LLGL scribble cell polarity complex component 2 isoform X1 [K06094]
  122870060: multiple PDZ domain protein-like isoform X1 [K06095]
  si:dkey-92j12.5 (122872935): multiple PDZ domain protein isoform X1 [K06095]
  ccne2 (122864976): G1/S-specific cyclin-E2 [K06626]
  ccne1 (122871227): G1/S-specific cyclin-E1 isoform X1 [K06626]
  ywhae1 (122878708): tyrosine 3-monooxygenase/tryptophan 5-monooxygenase activation protein, epsilon polypeptide 1 isoform X1 [K06630]
  122887818: 14-3-3 protein epsilon isoform X1 [K06630]
  122865662: MOB kinase activator 1 [K06685]
  mob1a (122876866): MOB kinase activator 1 [K06685]
  lats1 (122862760): serine\/threonine-protein kinase LATS1 isoform X1 [K08791; EC 2.7.11.1]
  lats2 (122885548): serine\/threonine-protein kinase LATS2 [K08791; EC 2.7.11.1]
  csnk1e (122867676): casein kinase I isoform X1 [K08960; EC 2.7.11.1]
  122868613: casein kinase I [K08960; EC 2.7.11.1]
  tshz1 (122864262): teashirt homolog 1 isoform X1 [K09236]
  tshz3a (122874308): teashirt homolog 3 isoform X1 [K09236]
  tshz3b (122875335): teashirt homolog 3b [K09236]
  122881194: teashirt homolog 1-like [K09236]
  122883056: teashirt homolog 2 isoform X1 [K09236]
  tead3b (122862989): TEA domain family member 3 b isoform X1 [K09448]
  tead1a (122874782): transcriptional enhancer factor TEF-1a [K09448]
  122875386: transcriptional enhancer factor TEF-3-like isoform X1 [K09448]
  tead3a (122882802): transcriptional enhancer factor TEF-5 [K09448]
  tead1b (122882968): transcriptional enhancer factor TEF-1 isoform X1 [K09448]
  rassf2b (122875674): Ras association domain-containing protein 2/4 [K09851]
  rassf4a (122884602): Ras association domain-containing protein 2/4 [K09851]
  tp63 (122877610): tumor protein 63 isoform X1 [K10149]
  122878315: disks large homolog 1-like isoform X1 [K12076]
  dlg1b (122886951): discs large homolog 1-like protein isoform X1 [K12076]
  scrib (122866354): protein scribble homolog isoform X1 [K16175]
  ywhaqb (122861417): tyrosine 3-monooxygenase/tryptophan 5-monooxygenase activation protein, theta polypeptide b [K16197]
  122864119: 14-3-3 protein zeta-like [K16197]
  122881238: 14-3-3 protein zeta-like [K16197]
  122883339: 14-3-3 protein beta/alpha-1-like [K16197]
  ywhaba (122887922): 14-3-3 protein beta/alpha-A [K16197]
  lix1l (122864475): LIX1-like protein [K16673]
  fjx1 (122875275): four-jointed box protein 1 [K16674]
  zdhhc14 (122862653): palmitoyltransferase ZDHHC14/18 [K16675; EC 2.3.1.225]
  zdhhc18b (122864096): palmitoyltransferase ZDHHC14/18 [K16675; EC 2.3.1.225]
  zdhhc18a (122881481): palmitoyltransferase ZDHHC14/18 [K16675; EC 2.3.1.225]
  122888991: palmitoyltransferase ZDHHC14/18 [K16675; EC 2.3.1.225]
  122864132: Wilms tumor protein 1-interacting protein homolog isoform X1 [K16682]
  ajuba (122869954): LIM domain-containing protein ajuba [K16682]
  limd1a (122881671): Wilms tumor protein 1-interacting protein [K16682]
  nf2a (122876348): neurofibromin 2a (merlin) isoform X1 [K16684]
  nf2b (122888196): neurofibromin 2b (merlin) [K16684]
  wwc1 (122888403): protein KIBRA [K16685]
  sav1 (122861411): scaffold protein salvador [K16686]
  yap1 (122878894): transcriptional coactivator YAP1 [K16687]
  122888221: transcriptional coactivator YAP1 [K16687]
  122867221: discs large protein 5 [K24050]
  dlg5a (122884387): discs large protein 5 [K24050]
